Achn014701 targets (part 3 of 3)
Actinidia chinensis, PlantRegMap

Method: promoter scan with the factor's binding motif, no further support

Genes with the motif in their promoter, continued:
Achn261681, Achn261701, Achn261711, Achn261721, Achn261851, Achn261921, Achn262181, Achn262201, Achn262281, Achn262341, Achn262531, Achn262541, Achn262621, Achn262731, Achn262811, Achn262901, Achn262911, Achn262921, Achn262931, Achn262961, Achn262991, Achn263001, Achn263041, Achn263071, Achn263111,
Achn263341, Achn263361, Achn263391, Achn263421, Achn263471, Achn263481, Achn263521, Achn263541, Achn263571, Achn263591, Achn263651, Achn263781, Achn263861, Achn263881, Achn263901, Achn263981, Achn264001, Achn264071, Achn264081, Achn264101, Achn264181, Achn264301, Achn264361, Achn264391, Achn264421,
Achn264731, Achn264781, Achn264851, Achn264941, Achn264991, Achn265161, Achn265271, Achn265291, Achn265401, Achn265411, Achn265481, Achn265531, Achn265601, Achn265751, Achn265771, Achn265781, Achn265821, Achn265961, Achn266031, Achn266081, Achn266171, Achn266391, Achn266491, Achn266511, Achn266541,
Achn266611, Achn266621, Achn266651, Achn266731, Achn266821, Achn266861, Achn266921, Achn266971, Achn266991, Achn267001, Achn267011, Achn267131, Achn267271, Achn267351, Achn267361, Achn267481, Achn267621, Achn267691, Achn267701, Achn267731, Achn267741, Achn267771, Achn267781, Achn267811, Achn267831,
Achn267911, Achn267981, Achn268031, Achn268061, Achn268101, Achn268141, Achn268201, Achn268291, Achn268331, Achn268371, Achn268441, Achn268551, Achn268701, Achn268711, Achn268761, Achn268891, Achn268901, Achn268931, Achn268951, Achn269021, Achn269141, Achn269221, Achn269291, Achn269331, Achn269381,
Achn269431, Achn269441, Achn269481, Achn269511, Achn269541, Achn269551, Achn269651, Achn269661, Achn269711, Achn269741, Achn269781, Achn269921, Achn269941, Achn270031, Achn270091, Achn270101, Achn270111, Achn270161, Achn270191, Achn270201, Achn270341, Achn270381, Achn270481, Achn270501, Achn270521,
Achn270561, Achn270601, Achn270661, Achn270701, Achn270741, Achn270781, Achn270931, Achn271021, Achn271081, Achn271111, Achn271141, Achn271201, Achn271301, Achn271341, Achn271421, Achn271451, Achn271511, Achn271531, Achn271581, Achn271611, Achn271651, Achn271661, Achn271671, Achn271911, Achn271921,
Achn271931, Achn272061, Achn272111, Achn272131, Achn272161, Achn272201, Achn272221, Achn272241, Achn272271, Achn272281, Achn272291, Achn272321, Achn272611, Achn272621, Achn272701, Achn272781, Achn272931, Achn272971, Achn273051, Achn273121, Achn273131, Achn273141, Achn273191, Achn273231, Achn273431,
Achn273641, Achn273651, Achn273661, Achn273721, Achn273931, Achn274031, Achn274061, Achn274141, Achn274171, Achn274181, Achn274201, Achn274221, Achn274241, Achn274281, Achn274731, Achn274761, Achn274831, Achn274861, Achn274911, Achn275121, Achn275201, Achn275261, Achn275311, Achn275571, Achn275631,
Achn275731, Achn275741, Achn275821, Achn275941, Achn275981, Achn276071, Achn276101, Achn276121, Achn276131, Achn276201, Achn276271, Achn276351, Achn276461, Achn276481, Achn276571, Achn276591, Achn276751, Achn276781, Achn276801, Achn276861, Achn277171, Achn277191, Achn277331, Achn277351, Achn277361,
Achn277461, Achn277571, Achn277591, Achn277711, Achn277751, Achn277761, Achn277831, Achn277871, Achn277881, Achn277941, Achn278091, Achn278101, Achn278121, Achn278181, Achn278191, Achn278201, Achn278261, Achn278471, Achn278511, Achn278521, Achn278531, Achn278611, Achn278691, Achn278721, Achn278761,
Achn278771, Achn278941, Achn279011, Achn279021, Achn279041, Achn279061, Achn279421, Achn279491, Achn279511, Achn279611, Achn279631, Achn279691, Achn279951, Achn279991, Achn280011, Achn280291, Achn280501, Achn280511, Achn280531, Achn280571, Achn280621, Achn280661, Achn280681, Achn280741, Achn280751,
Achn280841, Achn280881, Achn281001, Achn281011, Achn281061, Achn281091, Achn281121, Achn281151, Achn281321, Achn281551, Achn281561, Achn281631, Achn281871, Achn281931, Achn281941, Achn281991, Achn282021, Achn282051, Achn282061, Achn282151, Achn282351, Achn282411, Achn282421, Achn282481, Achn282541,
Achn282551, Achn282601, Achn282611, Achn282701, Achn282781, Achn282791, Achn282931, Achn282981, Achn283011, Achn283061, Achn283081, Achn283171, Achn283191, Achn283211, Achn283411, Achn283481, Achn283521, Achn283551, Achn283561, Achn283611, Achn283661, Achn283781, Achn283881, Achn283901, Achn283921,
Achn283971, Achn284001, Achn284061, Achn284081, Achn284111, Achn284131, Achn284171, Achn284191, Achn284211, Achn284231, Achn284281, Achn284291, Achn284401, Achn284471, Achn284481, Achn284661, Achn284671, Achn284801, Achn284881, Achn284891, Achn284931, Achn285091, Achn285101, Achn285121, Achn285151,
Achn285191, Achn285211, Achn285221, Achn285261, Achn285271, Achn285291, Achn285321, Achn285331, Achn285491, Achn285571, Achn285601, Achn285631, Achn285671, Achn285901, Achn285941, Achn285961, Achn286351, Achn286361, Achn286451, Achn286531, Achn286631, Achn286671, Achn286711, Achn286851, Achn286911,
Achn286941, Achn287021, Achn287031, Achn287141, Achn287261, Achn287401, Achn287441, Achn287491, Achn287531, Achn287571, Achn287581, Achn287731, Achn287741, Achn287791, Achn287871, Achn287911, Achn287961, Achn288001, Achn288061, Achn288081, Achn288171, Achn288341, Achn288361, Achn288501, Achn288761,
Achn289071, Achn289081, Achn289111, Achn289171, Achn289351, Achn289421, Achn289431, Achn289451, Achn289461, Achn289511, Achn289581, Achn289631, Achn289681, Achn289721, Achn289751, Achn289831, Achn289841, Achn289861, Achn289871, Achn289971, Achn290031, Achn290051, Achn290071, Achn290111, Achn290151,
Achn290181, Achn290211, Achn290221, Achn290251, Achn290261, Achn290331, Achn290421, Achn290431, Achn290471, Achn290481, Achn290511, Achn290521, Achn290531, Achn290751, Achn290771, Achn290921, Achn291101, Achn291161, Achn291211, Achn291361, Achn291381, Achn291391, Achn291491, Achn291521, Achn291531,
Achn291541, Achn291551, Achn291641, Achn291691, Achn291791, Achn291801, Achn291961, Achn291991, Achn292001, Achn292011, Achn292021, Achn292031, Achn292081, Achn292141, Achn292161, Achn292171, Achn292221, Achn292231, Achn292291, Achn292361, Achn292441, Achn292571, Achn292601, Achn292671, Achn292711,
Achn292791, Achn292851, Achn292921, Achn292971, Achn293001, Achn293071, Achn293231, Achn293251, Achn293271, Achn293371, Achn293561, Achn293611, Achn293621, Achn293631, Achn293671, Achn293731, Achn293801, Achn293861, Achn293941, Achn293951, Achn294081, Achn294171, Achn294211, Achn294331, Achn294401,
Achn294431, Achn294441, Achn294451, Achn294501, Achn294591, Achn294601, Achn294631, Achn294701, Achn294741, Achn294791, Achn294821, Achn294861, Achn294901, Achn294991, Achn295051, Achn295081, Achn295111, Achn295121, Achn295131, Achn295151, Achn295241, Achn295251, Achn295321, Achn295441, Achn295471,
Achn295561, Achn295591, Achn295641, Achn295741, Achn295831, Achn295851, Achn295861, Achn296091, Achn296121, Achn296141, Achn296201, Achn296221, Achn296251, Achn296281, Achn296331, Achn296341, Achn296361, Achn296381, Achn296391, Achn296471, Achn296551, Achn296571, Achn296581, Achn296731, Achn296741,
Achn296751, Achn296761, Achn296891, Achn296941, Achn297041, Achn297081, Achn297131, Achn297251, Achn297281, Achn297331, Achn297371, Achn297391, Achn297461, Achn297551, Achn297611, Achn297711, Achn297721, Achn297831, Achn297881, Achn297901, Achn297911, Achn297941, Achn297961, Achn297991, Achn298001,
Achn298011, Achn298091, Achn298291, Achn298451, Achn298491, Achn298571, Achn298621, Achn298671, Achn298731, Achn298781, Achn298821, Achn298831, Achn298921, Achn298951, Achn298981, Achn299001, Achn299061, Achn299261, Achn299451, Achn299481, Achn299531, Achn299571, Achn299661, Achn299701, Achn299741,
Achn299831, Achn299871, Achn299961, Achn300001, Achn300021, Achn300161, Achn300171, Achn300241, Achn300251, Achn300281, Achn300331, Achn300381, Achn300431, Achn300441, Achn300541, Achn300591, Achn300761, Achn300791, Achn300901, Achn300961, Achn301021, Achn301121, Achn301241, Achn301271, Achn301281,
Achn301501, Achn301521, Achn301541, Achn301561, Achn301571, Achn301591, Achn301791, Achn301931, Achn302061, Achn302211, Achn302301, Achn302321, Achn302391, Achn302471, Achn302481, Achn302511, Achn302641, Achn302831, Achn302911, Achn302981, Achn303021, Achn303081, Achn303091, Achn303121, Achn303281,
Achn303351, Achn303391, Achn303631, Achn303671, Achn303721, Achn303821, Achn303831, Achn303861, Achn303891, Achn303941, Achn304011, Achn304051, Achn304081, Achn304091, Achn304201, Achn304261, Achn304291, Achn304301, Achn304311, Achn304371, Achn304381, Achn304431, Achn304441, Achn304451, Achn304501,
Achn304511, Achn304541, Achn304551, Achn304661, Achn304721, Achn304761, Achn304801, Achn304811, Achn304831, Achn304881, Achn304931, Achn304941, Achn305071, Achn305121, Achn305131, Achn305181, Achn305251, Achn305291, Achn305421, Achn305571, Achn305611, Achn305751, Achn305891, Achn306041, Achn306191,
Achn306211, Achn306581, Achn306631, Achn306731, Achn306811, Achn306831, Achn306861, Achn306971, Achn307121, Achn307131, Achn307231, Achn307251, Achn307281, Achn307291, Achn307321, Achn307381, Achn307421, Achn307431, Achn307471, Achn307621, Achn307661, Achn307711, Achn307751, Achn307781, Achn307791,
Achn307821, Achn307881, Achn308201, Achn308291, Achn308321, Achn308421, Achn308431, Achn308441, Achn308471, Achn308481, Achn308541, Achn308591, Achn308611, Achn308691, Achn308721, Achn308821, Achn308841, Achn308941, Achn308951, Achn308971, Achn309001, Achn309051, Achn309151, Achn309181, Achn309251,
Achn309361, Achn309401, Achn309451, Achn309561, Achn309621, Achn309641, Achn309651, Achn309711, Achn310111, Achn310151, Achn310271, Achn310301, Achn310421, Achn310511, Achn310531, Achn310561, Achn310571, Achn310641, Achn310711, Achn310771, Achn310781, Achn310961, Achn310981, Achn311081, Achn311121,
Achn311131, Achn311271, Achn311341, Achn311461, Achn311621, Achn311761, Achn311771, Achn311831, Achn311851, Achn311891, Achn311901, Achn312051, Achn312061, Achn312071, Achn312091, Achn312221, Achn312371, Achn312431, Achn312511, Achn312541, Achn312791, Achn312921, Achn313001, Achn313011, Achn313061,
Achn313211, Achn313261, Achn313271, Achn313361, Achn313441, Achn313611, Achn313871, Achn313921, Achn313961, Achn314031, Achn314051, Achn314181, Achn314201, Achn314211, Achn314251, Achn314471, Achn314541, Achn314581, Achn314621, Achn314701, Achn314801, Achn314811, Achn314831, Achn314931, Achn314941,
Achn314991, Achn315011, Achn315131, Achn315191, Achn315221, Achn315271, Achn315301, Achn315361, Achn315391, Achn315421, Achn315451, Achn315571, Achn315591, Achn315711, Achn315741, Achn315751, Achn315841, Achn315851, Achn315981, Achn316001, Achn316021, Achn316091, Achn316201, Achn316221, Achn316251,
Achn316521, Achn316541, Achn316591, Achn316611, Achn316701, Achn316721, Achn316791, Achn316891, Achn316911, Achn317021, Achn317231, Achn317251, Achn317331, Achn317361, Achn317461, Achn317491, Achn317521, Achn317531, Achn317541, Achn317551, Achn317641, Achn317671, Achn317841, Achn318011, Achn318061,
Achn318081, Achn318111, Achn318271, Achn318281, Achn318331, Achn318381, Achn318481, Achn318641, Achn318811, Achn318831, Achn318911, Achn319031, Achn319141, Achn319231, Achn319261, Achn319421, Achn319501, Achn319631, Achn319681, Achn319711, Achn319731, Achn319841, Achn319861, Achn319881, Achn319931,
Achn320001, Achn320021, Achn320031, Achn320061, Achn320271, Achn320301, Achn320331, Achn320351, Achn320471, Achn320481, Achn320501, Achn320541, Achn320571, Achn320701, Achn320721, Achn320771, Achn320901, Achn320961, Achn320971, Achn321081, Achn321291, Achn321311, Achn321361, Achn321481, Achn321571,
Achn321621, Achn321671, Achn321771, Achn321841, Achn321851, Achn321861, Achn321911, Achn321931, Achn321981, Achn322001, Achn322201, Achn322261, Achn322281, Achn322401, Achn322501, Achn322521, Achn322631, Achn322671, Achn322721, Achn322741, Achn322791, Achn322831, Achn322841, Achn322871, Achn322901,
Achn323031, Achn323141, Achn323411, Achn323531, Achn323571, Achn323601, Achn323631, Achn323681, Achn323791, Achn323821, Achn323831, Achn323891, Achn324041, Achn324061, Achn324081, Achn324111, Achn324271, Achn324371, Achn324491, Achn324511, Achn324571, Achn324701, Achn324961, Achn325051, Achn325091,
Achn325161, Achn325181, Achn325251, Achn325271, Achn325281, Achn325371, Achn325451, Achn325461, Achn325561, Achn325571, Achn325581, Achn325591, Achn325671, Achn325681, Achn325691, Achn325771, Achn326031, Achn326061, Achn326091, Achn326131, Achn326171, Achn326191, Achn326241, Achn326261, Achn326291,
Achn326311, Achn326581, Achn326631, Achn326681, Achn326811, Achn326841, Achn326851, Achn326921, Achn326981, Achn327021, Achn327081, Achn327091, Achn327121, Achn327281, Achn327491, Achn327751, Achn327911, Achn328081, Achn328141, Achn328381, Achn328401, Achn328521, Achn328641, Achn328711, Achn328751,
Achn328781, Achn328911, Achn329031, Achn329061, Achn329121, Achn329201, Achn329221, Achn329291, Achn329331, Achn329341, Achn329451, Achn329511, Achn329521, Achn329701, Achn329711, Achn329841, Achn329921, Achn330011, Achn330051, Achn330081, Achn330121, Achn330191, Achn330261, Achn330361, Achn330411,
Achn330421, Achn330531, Achn330661, Achn330701, Achn330741, Achn330841, Achn330881, Achn331001, Achn331011, Achn331031, Achn331071, Achn331081, Achn331201, Achn331211, Achn331301, Achn331361, Achn331371, Achn331401, Achn331421, Achn331441, Achn331501, Achn331531, Achn331961, Achn331991, Achn332111,
Achn332291, Achn332311, Achn332321, Achn332351, Achn332371, Achn332421, Achn332471, Achn332531, Achn332561, Achn332581, Achn332631, Achn332831, Achn332901, Achn332911, Achn333061, Achn333071, Achn333101, Achn333201, Achn333231, Achn333671, Achn333731, Achn333771, Achn333981, Achn334021, Achn334151,
Achn334201, Achn334361, Achn334371, Achn334411, Achn334461, Achn334501, Achn334511, Achn334631, Achn334741, Achn334771, Achn334821, Achn334881, Achn335081, Achn335221, Achn335321, Achn335381, Achn335511, Achn335561, Achn335581, Achn335631, Achn335681, Achn335691, Achn335761, Achn335781, Achn335821,
Achn336161, Achn336251, Achn336301, Achn336311, Achn336471, Achn336531, Achn336591, Achn336601, Achn336731, Achn336821, Achn336851, Achn337081, Achn337181, Achn337321, Achn337361, Achn337381, Achn337641, Achn337651, Achn337761, Achn337821, Achn337831, Achn337881, Achn337901, Achn337921, Achn338081,
Achn338101, Achn338161, Achn338201, Achn338281, Achn338321, Achn338361, Achn338421, Achn338481, Achn338521, Achn338561, Achn338581, Achn338621, Achn338641, Achn338681, Achn338721, Achn338771, Achn338831, Achn338901, Achn338921, Achn338941, Achn338951, Achn338981, Achn339031, Achn339041, Achn339071,
Achn339241, Achn339301, Achn339361, Achn339371, Achn339391, Achn339501, Achn339591, Achn339861, Achn339871, Achn339881, Achn339941, Achn339951, Achn340051, Achn340071, Achn340131, Achn340151, Achn340251, Achn340261, Achn340361, Achn340401, Achn340461, Achn340481, Achn340541, Achn340571, Achn340691,
Achn340711, Achn340751, Achn340801, Achn340891, Achn340951, Achn340971, Achn341001, Achn341241, Achn341311, Achn341341, Achn341391, Achn341431, Achn341471, Achn341511, Achn341521, Achn341661, Achn341721, Achn341751, Achn341821, Achn341831, Achn341931, Achn341971, Achn342061, Achn342141, Achn342151,
Achn342171, Achn342231, Achn342271, Achn342281, Achn342331, Achn342351, Achn342391, Achn342411, Achn342451, Achn342471, Achn342541, Achn342561, Achn342631, Achn342651, Achn342821, Achn342841, Achn342881, Achn342961, Achn342981, Achn343041, Achn343061, Achn343251, Achn343361, Achn343521, Achn343621,
Achn343791, Achn343921, Achn344001, Achn344141, Achn344171, Achn344181, Achn344201, Achn344251, Achn344371, Achn344391, Achn344461, Achn344651, Achn344771, Achn344791, Achn344801, Achn344821, Achn344861, Achn344901, Achn344921, Achn345061, Achn345091, Achn345311, Achn345331, Achn345351, Achn345481,
Achn345511, Achn345641, Achn345661, Achn345681, Achn345691, Achn345741, Achn345861, Achn345891, Achn345901, Achn345971, Achn346041, Achn346141, Achn346161, Achn346211, Achn346371, Achn346421, Achn346481, Achn346491, Achn346631, Achn346671, Achn346741, Achn346771, Achn346831, Achn346921, Achn347081,
Achn347101, Achn347131, Achn347161, Achn347181, Achn347241, Achn347251, Achn347391, Achn347621, Achn347821, Achn347871, Achn347891, Achn347941, Achn348091, Achn348141, Achn348181, Achn348271, Achn348301, Achn348351, Achn348431, Achn348501, Achn348541, Achn348631, Achn348651, Achn348691, Achn348731,
Achn348931, Achn349011, Achn349181, Achn349471, Achn349491, Achn349551, Achn349731, Achn349791, Achn349831, Achn349841, Achn349871, Achn349931, Achn350071, Achn350191, Achn350201, Achn350301, Achn350381, Achn350441, Achn350491, Achn350511, Achn350541, Achn350551, Achn350761, Achn350791, Achn350821,
Achn350901, Achn350941, Achn351041, Achn351131, Achn351181, Achn351221, Achn351341, Achn351401, Achn351411, Achn351561, Achn351601, Achn351741, Achn351811, Achn351841, Achn351881, Achn352111, Achn352191, Achn352261, Achn352271, Achn352371, Achn352441, Achn352461, Achn352481, Achn352561, Achn352571,
Achn352751, Achn352761, Achn352861, Achn352871, Achn352951, Achn353211, Achn353341, Achn353371, Achn353421, Achn353571, Achn353631, Achn353651, Achn353661, Achn353681, Achn353691, Achn353791, Achn353851, Achn353891, Achn354061, Achn354071, Achn354091, Achn354141, Achn354161, Achn354211, Achn354231,
Achn354281, Achn354361, Achn354431, Achn354451, Achn354591, Achn354621, Achn354731, Achn354771, Achn354791, Achn354881, Achn354931, Achn354941, Achn354981, Achn355031, Achn355061, Achn355201, Achn355231, Achn355261, Achn355281, Achn355441, Achn355471, Achn355611, Achn355961, Achn355971, Achn356091,
Achn356131, Achn356141, Achn356161, Achn356191, Achn356201, Achn356271, Achn356501, Achn356511, Achn356561, Achn356621, Achn356631, Achn356641, Achn356691, Achn356701, Achn356791, Achn356961, Achn356981, Achn357011, Achn357141, Achn357321, Achn357331, Achn357351, Achn357381, Achn357411, Achn357441,
Achn357461, Achn357501, Achn357511, Achn357571, Achn357621, Achn357651, Achn357711, Achn357731, Achn357761, Achn357851, Achn357881, Achn357891, Achn357921, Achn357961, Achn358111, Achn358181, Achn358191, Achn358281, Achn358371, Achn358391, Achn358531, Achn358551, Achn358591, Achn358661, Achn358681,
Achn358701, Achn358731, Achn358751, Achn358811, Achn358821, Achn358851, Achn358921, Achn358931, Achn359271, Achn359321, Achn359381, Achn359561, Achn359711, Achn359741, Achn359781, Achn359901, Achn359911, Achn360111, Achn360291, Achn360451, Achn360621, Achn360641, Achn360711, Achn360791, Achn360881,
Achn360911, Achn360931, Achn360951, Achn361091, Achn361151, Achn361271, Achn361311, Achn361341, Achn361371, Achn361451, Achn361501, Achn361521, Achn361551, Achn361611, Achn361641, Achn361771, Achn361831, Achn361841, Achn362001, Achn362011, Achn362081, Achn362151, Achn362171, Achn362311, Achn362341,
Achn362451, Achn362591, Achn362601, Achn362651, Achn362701, Achn362721, Achn362761, Achn362801, Achn362841, Achn362911, Achn362921, Achn362931, Achn363131, Achn363141, Achn363171, Achn363191, Achn363221, Achn363251, Achn363291, Achn363331, Achn363481, Achn363491, Achn363541, Achn363781, Achn363961,
Achn364021, Achn364101, Achn364131, Achn364201, Achn364331, Achn364561, Achn364581, Achn364671, Achn364751, Achn364771, Achn364821, Achn364971, Achn365031, Achn365091, Achn365191, Achn365361, Achn365481, Achn365501, Achn365571, Achn365581, Achn365661, Achn365671, Achn365701, Achn365721, Achn365751,
Achn365861, Achn365921, Achn365951, Achn365991, Achn366061, Achn366081, Achn366141, Achn366201, Achn366221, Achn366341, Achn366381, Achn366531, Achn366581, Achn366701, Achn366711, Achn366741, Achn366851, Achn367071, Achn367081, Achn367261, Achn367421, Achn367451, Achn367501, Achn367531, Achn367631,
Achn367641, Achn367701, Achn367711, Achn367751, Achn367781, Achn367821, Achn367831, Achn368031, Achn368041, Achn368071, Achn368221, Achn368341, Achn368351, Achn368411, Achn368431, Achn368471, Achn368501, Achn368541, Achn368611, Achn368631, Achn368661, Achn368741, Achn368761, Achn368921, Achn369011,
Achn369031, Achn369081, Achn369121, Achn369171, Achn369191, Achn369351, Achn369431, Achn369631, Achn369931, Achn370021, Achn370031, Achn370061, Achn370181, Achn370281, Achn370391, Achn370411, Achn370471, Achn370481, Achn370501, Achn370541, Achn370581, Achn370591, Achn370611, Achn370621, Achn370681,
Achn370741, Achn370751, Achn370791, Achn370841, Achn370851, Achn370971, Achn370981, Achn371041, Achn371201, Achn371301, Achn371471, Achn371581, Achn371591, Achn371621, Achn371631, Achn371651, Achn371861, Achn371931, Achn371991, Achn372061, Achn372091, Achn372121, Achn372141, Achn372171, Achn372251,
Achn372331, Achn372451, Achn372561, Achn372651, Achn372681, Achn372781, Achn372811, Achn372821, Achn372921, Achn373021, Achn373101, Achn373141, Achn373171, Achn373191, Achn373321, Achn373331, Achn373381, Achn373491, Achn373511, Achn373611, Achn373681, Achn373791, Achn373841, Achn373891, Achn373901,
Achn374031, Achn374131, Achn374241, Achn374301, Achn374481, Achn374531, Achn374581, Achn374621, Achn374681, Achn374991, Achn375001, Achn375011, Achn375041, Achn375091, Achn375101, Achn375211, Achn375311, Achn375391, Achn375401, Achn375441, Achn375531, Achn375561, Achn375731, Achn375771, Achn375781,
Achn375841, Achn375901, Achn375951, Achn376051, Achn376121, Achn376331, Achn376381, Achn376451, Achn376541, Achn376611, Achn376761, Achn376911, Achn376931, Achn376961, Achn377071, Achn377171, Achn377231, Achn377281, Achn377351, Achn377381, Achn377531, Achn377541, Achn377581, Achn377801, Achn377841,
Achn377881, Achn377891, Achn377931, Achn377951, Achn378051, Achn378101, Achn378121, Achn378171, Achn378211, Achn378321, Achn378341, Achn378361, Achn378461, Achn378591, Achn378601, Achn378711, Achn378801, Achn378891, Achn379091, Achn379141, Achn379171, Achn379191, Achn379241, Achn379311, Achn379351,
Achn379361, Achn379381, Achn379601, Achn379721, Achn379731, Achn379821, Achn379881, Achn379951, Achn379961, Achn380251, Achn380351, Achn380421, Achn380441, Achn380471, Achn380551, Achn380611, Achn380641, Achn380711, Achn380731, Achn380911, Achn380951, Achn380971, Achn380981, Achn381001, Achn381101,
Achn381111, Achn381131, Achn381141, Achn381251, Achn381331, Achn381431, Achn381531, Achn381591, Achn381751, Achn381791, Achn381851, Achn381941, Achn382381, Achn382481, Achn382651, Achn382681, Achn382721, Achn382761, Achn382791, Achn382871, Achn382891, Achn382951, Achn383131, Achn383151, Achn383161,
Achn383201, Achn383231, Achn383301, Achn383371, Achn383381, Achn383391, Achn383431, Achn383711, Achn383721, Achn383871, Achn383881, Achn383891, Achn383901, Achn384111, Achn384141, Achn384171, Achn384341, Achn384381, Achn384451, Achn384471, Achn384481, Achn384561, Achn384601, Achn384691, Achn384771,
Achn384811, Achn384841, Achn384891, Achn385071, Achn385101, Achn385131, Achn385191, Achn385271, Achn385451, Achn385491, Achn385521, Achn385541, Achn385651, Achn385691, Achn385851, Achn385861, Achn385921, Achn385931, Achn385961, Achn385971, Achn386021, Achn386061, Achn386071, Achn386251, Achn386271,
Achn386281, Achn386361, Achn386381, Achn386411, Achn386451, Achn386561, Achn386591, Achn386621, Achn386681, Achn386731, Achn386831, Achn386881, Achn386891, Achn386961, Achn387041, Achn387131, Achn387141, Achn387161, Achn387321, Achn387471, Achn387491, Achn387531, Achn387561, Achn387571, Achn387581,
Achn387611, Achn387621, Achn387651, Achn387711, Achn387741, Achn387791, Achn387821, Achn387831, Achn388021, Achn388131, Achn388461, Achn388471, Achn388621, Achn388781, Achn388821, Achn388841, Achn388851, Achn388891, Achn389001, Achn389631, Achn389651, Achn389751, Achn389781, Achn389871, Achn389941,
Achn390061, Achn390211, Achn390341, Achn390481, Achn390511, Achn390671, Achn390721, Achn390791, Achn390801, Achn390831, Achn390921, Achn391021, Achn391081, Achn391131, Achn391201
